Glycogen metabolism in Drosophila hydei

Class: Glycan biosynthesis. Proteins placed by automatic annotation (unreviewed entries).

Other members. Genes: LOC111599341 (A0A6J1LSC8), LOC111605336 (A0A6J1MFN0)
